MapMan bin: Lipid metabolism > lipid degradation > phospholipase activities > phospholipase A1 activities > phospholipase A1 (PC-PLA1)
Species: Glycine max
Database: MapMan bin assignment (PLAZA 5.0)
Identifier: 5.7.2.1.1
Parent bin: Lipid metabolism > lipid degradation > phospholipase activities > phospholipase A1 activities

Genes assigned to this bin (23):
- LOC106798329 (phospholipase A(1) DAD1, chloroplastic)
- LOC100779151 (phospholipase A1-Igamma1, chloroplastic)
- LOC100806573 (phospholipase A1-Ibeta2, chloroplastic)
- LOC100816744 (phospholipase A(1) DAD1, chloroplastic)
- LOC100815007 (phospholipase A1-Igamma1, chloroplastic)
- LOC100783553 (phospholipase A1-IIgamma)
- LOC100817820 (phospholipase A(1) DAD1, chloroplastic)
- LOC100820494 (galactolipase DONGLE, chloroplastic)
- LOC100800549 (phospholipase A(1) DAD1, chloroplastic)
- LOC100815423 (phospholipase A1-IIgamma)
- LOC100801635 (phospholipase A(1) DAD1, chloroplastic)
- LOC100795661 (phospholipase A1-Igamma3, chloroplastic)
- LOC100819591 (phospholipase A1-Ibeta2, chloroplastic)
- LOC100819994 (phospholipase A1-Ibeta2, chloroplastic)
- LOC100778615 (phospholipase A1-Igamma1, chloroplastic)
- LOC100778514 (phospholipase A1-Ibeta2, chloroplastic)
- LOC100803183 (galactolipase DONGLE, chloroplastic)
- LOC100781609 (phospholipase A1-II 1)
- LOC100779676 (phospholipase A1-Igamma1, chloroplastic)
- LOC100805331 (phospholipase A1-Igamma1, chloroplastic)
- LOC100809529 (phospholipase A1-IIdelta)
- LOC100817287 (phospholipase A(1) DAD1, chloroplastic)
- LOC100784086 (phospholipase A1-IIgamma)
